Organism: Musa acuminata
Source: PlantRegMap
Method: promoter scan with the factor's binding motif, no further support

Genes with the motif in their promoter (690):
GSMUA_Achr10G00020_001, GSMUA_Achr10G00470_001, GSMUA_Achr10G00810_001, GSMUA_Achr10G00870_001, GSMUA_Achr10G01150_001, GSMUA_Achr10G01480_001, GSMUA_Achr10G03370_001, GSMUA_Achr10G03630_001, GSMUA_Achr10G03770_001, GSMUA_Achr10G04450_001, GSMUA_Achr10G05260_001, GSMUA_Achr10G05610_001, GSMUA_Achr10G07070_001, GSMUA_Achr10G07130_001, GSMUA_Achr10G07760_001, GSMUA_Achr10G07770_001, GSMUA_Achr10G08130_001, GSMUA_Achr10G08900_001, GSMUA_Achr10G09710_001, GSMUA_Achr10G09930_001, GSMUA_Achr10G10710_001, GSMUA_Achr10G11030_001, GSMUA_Achr10G11580_001, GSMUA_Achr10G12790_001, GSMUA_Achr10G13400_001,
GSMUA_Achr10G13670_001, GSMUA_Achr10G14360_001, GSMUA_Achr10G15120_001, GSMUA_Achr10G16090_001, GSMUA_Achr10G16740_001, GSMUA_Achr10G16750_001, GSMUA_Achr10G17190_001, GSMUA_Achr10G17200_001, GSMUA_Achr10G17530_001, GSMUA_Achr10G18660_001, GSMUA_Achr10G19020_001, GSMUA_Achr10G19630_001, GSMUA_Achr10G19700_001, GSMUA_Achr10G20180_001, GSMUA_Achr10G20510_001, GSMUA_Achr10G20640_001, GSMUA_Achr10G21180_001, GSMUA_Achr10G21730_001, GSMUA_Achr10G22560_001, GSMUA_Achr10G23180_001, GSMUA_Achr10G23640_001, GSMUA_Achr10G23720_001, GSMUA_Achr10G24000_001, GSMUA_Achr10G24450_001, GSMUA_Achr10G25480_001,
GSMUA_Achr10G27710_001, GSMUA_Achr10G27800_001, GSMUA_Achr10G27890_001, GSMUA_Achr10G28250_001, GSMUA_Achr10G28500_001, GSMUA_Achr10G28860_001, GSMUA_Achr10G29330_001, GSMUA_Achr10G29340_001, GSMUA_Achr10G29402_001, GSMUA_Achr10G29500_001, GSMUA_Achr10G30270_001, GSMUA_Achr10G30810_001, GSMUA_Achr10G31130_001, GSMUA_Achr11G00270_001, GSMUA_Achr11G00470_001, GSMUA_Achr11G00610_001, GSMUA_Achr11G00920_001, GSMUA_Achr11G01100_001, GSMUA_Achr11G01440_001, GSMUA_Achr11G01540_001, GSMUA_Achr11G02260_001, GSMUA_Achr11G03190_001, GSMUA_Achr11G04040_001, GSMUA_Achr11G06060_001, GSMUA_Achr11G06280_001,
GSMUA_Achr11G06290_001, GSMUA_Achr11G06560_001, GSMUA_Achr11G06580_001, GSMUA_Achr11G06900_001, GSMUA_Achr11G07070_001, GSMUA_Achr11G07730_001, GSMUA_Achr11G08120_001, GSMUA_Achr11G08330_001, GSMUA_Achr11G08930_001, GSMUA_Achr11G09360_001, GSMUA_Achr11G09430_001, GSMUA_Achr11G10100_001, GSMUA_Achr11G10620_001, GSMUA_Achr11G10700_001, GSMUA_Achr11G10990_001, GSMUA_Achr11G11480_001, GSMUA_Achr11G11730_001, GSMUA_Achr11G12070_001, GSMUA_Achr11G12320_001, GSMUA_Achr11G13130_001, GSMUA_Achr11G13750_001, GSMUA_Achr11G14140_001, GSMUA_Achr11G14340_001, GSMUA_Achr11G15630_001, GSMUA_Achr11G16190_001,
GSMUA_Achr11G16840_001, GSMUA_Achr11G17770_001, GSMUA_Achr11G19570_001, GSMUA_Achr11G19730_001, GSMUA_Achr11G20560_001, GSMUA_Achr11G21600_001, GSMUA_Achr11G21750_001, GSMUA_Achr11G22010_001, GSMUA_Achr11G22030_001, GSMUA_Achr11G22380_001, GSMUA_Achr11G23570_001, GSMUA_Achr11G24540_001, GSMUA_Achr11G24710_001, GSMUA_Achr11G24830_001, GSMUA_Achr11G25650_001, GSMUA_Achr11G25660_001, GSMUA_Achr11G25900_001, GSMUA_Achr1G01580_001, GSMUA_Achr1G02020_001, GSMUA_Achr1G02290_001, GSMUA_Achr1G02310_001, GSMUA_Achr1G02782_001, GSMUA_Achr1G02783_001, GSMUA_Achr1G02784_001, GSMUA_Achr1G03050_001,
GSMUA_Achr1G03100_001, GSMUA_Achr1G03140_001, GSMUA_Achr1G03500_001, GSMUA_Achr1G03620_001, GSMUA_Achr1G03690_001, GSMUA_Achr1G04180_001, GSMUA_Achr1G04410_001, GSMUA_Achr1G04770_001, GSMUA_Achr1G05050_001, GSMUA_Achr1G05260_001, GSMUA_Achr1G05580_001, GSMUA_Achr1G07380_001, GSMUA_Achr1G07690_001, GSMUA_Achr1G07810_001, GSMUA_Achr1G08030_001, GSMUA_Achr1G08420_001, GSMUA_Achr1G08540_001, GSMUA_Achr1G09380_001, GSMUA_Achr1G11920_001, GSMUA_Achr1G12390_001, GSMUA_Achr1G14070_001, GSMUA_Achr1G17200_001, GSMUA_Achr1G17340_001, GSMUA_Achr1G17430_001, GSMUA_Achr1G18020_001,
GSMUA_Achr1G18930_001, GSMUA_Achr1G19570_001, GSMUA_Achr1G20160_001, GSMUA_Achr1G22230_001, GSMUA_Achr1G22292_001, GSMUA_Achr1G23560_001, GSMUA_Achr1G23570_001, GSMUA_Achr1G24830_001, GSMUA_Achr1G24840_001, GSMUA_Achr1G25250_001, GSMUA_Achr1G25690_001, GSMUA_Achr1G25692_001, GSMUA_Achr1G25700_001, GSMUA_Achr1G26063_001, GSMUA_Achr1G26460_001, GSMUA_Achr1G26850_001, GSMUA_Achr1G26910_001, GSMUA_Achr1G26990_001, GSMUA_Achr1G27260_001, GSMUA_Achr1G27720_001, GSMUA_Achr1G27810_001, GSMUA_Achr2G00820_001, GSMUA_Achr2G02380_001, GSMUA_Achr2G02560_001, GSMUA_Achr2G02900_001,
GSMUA_Achr2G03030_001, GSMUA_Achr2G03540_001, GSMUA_Achr2G03550_001, GSMUA_Achr2G03940_001, GSMUA_Achr2G03980_001, GSMUA_Achr2G04440_001, GSMUA_Achr2G06370_001, GSMUA_Achr2G07620_001, GSMUA_Achr2G08410_001, GSMUA_Achr2G08750_001, GSMUA_Achr2G09230_001, GSMUA_Achr2G09310_001, GSMUA_Achr2G09390_001, GSMUA_Achr2G09700_001, GSMUA_Achr2G09950_001, GSMUA_Achr2G12530_001, GSMUA_Achr2G13550_001, GSMUA_Achr2G14290_001, GSMUA_Achr2G14430_001, GSMUA_Achr2G14440_001, GSMUA_Achr2G14690_001, GSMUA_Achr2G15110_001, GSMUA_Achr2G15290_001, GSMUA_Achr2G15680_001, GSMUA_Achr2G15752_001,
GSMUA_Achr2G16820_001, GSMUA_Achr2G16830_001, GSMUA_Achr2G17760_001, GSMUA_Achr2G19000_001, GSMUA_Achr2G19670_001, GSMUA_Achr2G20510_001, GSMUA_Achr2G22820_001, GSMUA_Achr3G00510_001, GSMUA_Achr3G00890_001, GSMUA_Achr3G01810_001, GSMUA_Achr3G04000_001, GSMUA_Achr3G04020_001, GSMUA_Achr3G04060_001, GSMUA_Achr3G04150_001, GSMUA_Achr3G04330_001, GSMUA_Achr3G04340_001, GSMUA_Achr3G05830_001, GSMUA_Achr3G06000_001, GSMUA_Achr3G07460_001, GSMUA_Achr3G07900_001, GSMUA_Achr3G08900_001, GSMUA_Achr3G09390_001, GSMUA_Achr3G10650_001, GSMUA_Achr3G10800_001, GSMUA_Achr3G11340_001,
GSMUA_Achr3G11820_001, GSMUA_Achr3G15610_001, GSMUA_Achr3G15660_001, GSMUA_Achr3G15670_001, GSMUA_Achr3G15970_001, GSMUA_Achr3G16160_001, GSMUA_Achr3G16760_001, GSMUA_Achr3G16770_001, GSMUA_Achr3G16860_001, GSMUA_Achr3G17900_001, GSMUA_Achr3G18060_001, GSMUA_Achr3G18450_001, GSMUA_Achr3G18750_001, GSMUA_Achr3G19110_001, GSMUA_Achr3G19720_001, GSMUA_Achr3G19730_001, GSMUA_Achr3G19790_001, GSMUA_Achr3G20270_001, GSMUA_Achr3G20310_001, GSMUA_Achr3G20510_001, GSMUA_Achr3G23330_001, GSMUA_Achr3G24290_001, GSMUA_Achr3G24660_001, GSMUA_Achr3G26250_001, GSMUA_Achr3G27100_001,
GSMUA_Achr3G27132_001, GSMUA_Achr3G27160_001, GSMUA_Achr3G27490_001, GSMUA_Achr3G27880_001, GSMUA_Achr3G27920_001, GSMUA_Achr3G28610_001, GSMUA_Achr3G28860_001, GSMUA_Achr3G29210_001, GSMUA_Achr3G30460_001, GSMUA_Achr3G30970_001, GSMUA_Achr3G32220_001, GSMUA_Achr4G00610_001, GSMUA_Achr4G00880_001, GSMUA_Achr4G00890_001, GSMUA_Achr4G01310_001, GSMUA_Achr4G02060_001, GSMUA_Achr4G02150_001, GSMUA_Achr4G02180_001, GSMUA_Achr4G02380_001, GSMUA_Achr4G03620_001, GSMUA_Achr4G04080_001, GSMUA_Achr4G04160_001, GSMUA_Achr4G04380_001, GSMUA_Achr4G05300_001, GSMUA_Achr4G06400_001,
GSMUA_Achr4G06730_001, GSMUA_Achr4G08120_001, GSMUA_Achr4G08700_001, GSMUA_Achr4G09520_001, GSMUA_Achr4G11660_001, GSMUA_Achr4G12200_001, GSMUA_Achr4G12660_001, GSMUA_Achr4G12960_001, GSMUA_Achr4G13220_001, GSMUA_Achr4G13360_001, GSMUA_Achr4G14270_001, GSMUA_Achr4G15850_001, GSMUA_Achr4G16080_001, GSMUA_Achr4G16380_001, GSMUA_Achr4G16990_001, GSMUA_Achr4G17280_001, GSMUA_Achr4G17290_001, GSMUA_Achr4G20710_001, GSMUA_Achr4G21220_001, GSMUA_Achr4G21600_001, GSMUA_Achr4G22090_001, GSMUA_Achr4G22230_001, GSMUA_Achr4G22720_001, GSMUA_Achr4G23420_001, GSMUA_Achr4G23630_001,
GSMUA_Achr4G23870_001, GSMUA_Achr4G23880_001, GSMUA_Achr4G23970_001, GSMUA_Achr4G24062_001, GSMUA_Achr4G24470_001, GSMUA_Achr4G24600_001, GSMUA_Achr4G25260_001, GSMUA_Achr4G25930_001, GSMUA_Achr4G26530_001, GSMUA_Achr4G27210_001, GSMUA_Achr4G27290_001, GSMUA_Achr4G27880_001, GSMUA_Achr4G28240_001, GSMUA_Achr4G28540_001, GSMUA_Achr4G28700_001, GSMUA_Achr4G28720_001, GSMUA_Achr4G29570_001, GSMUA_Achr4G29660_001, GSMUA_Achr4G30180_001, GSMUA_Achr4G31090_001, GSMUA_Achr4G31670_001, GSMUA_Achr4G32370_001, GSMUA_Achr4G32500_001, GSMUA_Achr5G00440_001, GSMUA_Achr5G00860_001,
GSMUA_Achr5G01000_001, GSMUA_Achr5G01310_001, GSMUA_Achr5G02020_001, GSMUA_Achr5G02230_001, GSMUA_Achr5G02740_001, GSMUA_Achr5G03710_001, GSMUA_Achr5G04230_001, GSMUA_Achr5G04530_001, GSMUA_Achr5G04900_001, GSMUA_Achr5G05180_001, GSMUA_Achr5G05340_001, GSMUA_Achr5G05570_001, GSMUA_Achr5G06540_001, GSMUA_Achr5G07810_001, GSMUA_Achr5G07880_001, GSMUA_Achr5G08680_001, GSMUA_Achr5G09770_001, GSMUA_Achr5G10380_001, GSMUA_Achr5G10620_001, GSMUA_Achr5G10780_001, GSMUA_Achr5G11530_001, GSMUA_Achr5G12370_001, GSMUA_Achr5G12380_001, GSMUA_Achr5G13590_001, GSMUA_Achr5G13860_001,
GSMUA_Achr5G13870_001, GSMUA_Achr5G14310_001, GSMUA_Achr5G14480_001, GSMUA_Achr5G14610_001, GSMUA_Achr5G16610_001, GSMUA_Achr5G17100_001, GSMUA_Achr5G17670_001, GSMUA_Achr5G17910_001, GSMUA_Achr5G19420_001, GSMUA_Achr5G20120_001, GSMUA_Achr5G20130_001, GSMUA_Achr5G20750_001, GSMUA_Achr5G21070_001, GSMUA_Achr5G21080_001, GSMUA_Achr5G21180_001, GSMUA_Achr5G21242_001, GSMUA_Achr5G21320_001, GSMUA_Achr5G21710_001, GSMUA_Achr5G22400_001, GSMUA_Achr5G22410_001, GSMUA_Achr5G23380_001, GSMUA_Achr5G23520_001, GSMUA_Achr5G24540_001, GSMUA_Achr5G24720_001, GSMUA_Achr5G25000_001,
GSMUA_Achr5G25010_001, GSMUA_Achr5G26070_001, GSMUA_Achr5G26080_001, GSMUA_Achr5G26250_001, GSMUA_Achr5G26860_001, GSMUA_Achr5G27140_001, GSMUA_Achr5G27980_001, GSMUA_Achr5G27992_001, GSMUA_Achr5G27993_001, GSMUA_Achr5G28190_001, GSMUA_Achr5G29080_001, GSMUA_Achr6G00690_001, GSMUA_Achr6G01040_001, GSMUA_Achr6G01590_001, GSMUA_Achr6G03080_001, GSMUA_Achr6G03210_001, GSMUA_Achr6G03510_001, GSMUA_Achr6G03810_001, GSMUA_Achr6G03820_001, GSMUA_Achr6G04000_001, GSMUA_Achr6G04260_001, GSMUA_Achr6G04900_001, GSMUA_Achr6G05332_001, GSMUA_Achr6G06020_001, GSMUA_Achr6G06530_001,
GSMUA_Achr6G06720_001, GSMUA_Achr6G07090_001, GSMUA_Achr6G07140_001, GSMUA_Achr6G07500_001, GSMUA_Achr6G07510_001, GSMUA_Achr6G07600_001, GSMUA_Achr6G07910_001, GSMUA_Achr6G07940_001, GSMUA_Achr6G09290_001, GSMUA_Achr6G09860_001, GSMUA_Achr6G10370_001, GSMUA_Achr6G10700_001, GSMUA_Achr6G10840_001, GSMUA_Achr6G10990_001, GSMUA_Achr6G11330_001, GSMUA_Achr6G11450_001, GSMUA_Achr6G11710_001, GSMUA_Achr6G12130_001, GSMUA_Achr6G12290_001, GSMUA_Achr6G12400_001, GSMUA_Achr6G12470_001, GSMUA_Achr6G12610_001, GSMUA_Achr6G15250_001, GSMUA_Achr6G15800_001, GSMUA_Achr6G15950_001,
GSMUA_Achr6G16000_001, GSMUA_Achr6G16490_001, GSMUA_Achr6G16760_001, GSMUA_Achr6G16870_001, GSMUA_Achr6G17680_001, GSMUA_Achr6G18130_001, GSMUA_Achr6G18250_001, GSMUA_Achr6G18430_001, GSMUA_Achr6G19010_001, GSMUA_Achr6G20190_001, GSMUA_Achr6G20490_001, GSMUA_Achr6G20520_001, GSMUA_Achr6G21330_001, GSMUA_Achr6G22900_001, GSMUA_Achr6G23820_001, GSMUA_Achr6G23860_001, GSMUA_Achr6G25400_001, GSMUA_Achr6G26080_001, GSMUA_Achr6G26380_001, GSMUA_Achr6G28450_001, GSMUA_Achr6G28700_001, GSMUA_Achr6G28730_001, GSMUA_Achr6G28760_001, GSMUA_Achr6G29100_001, GSMUA_Achr6G30280_001,
GSMUA_Achr6G30920_001, GSMUA_Achr6G31010_001, GSMUA_Achr6G31970_001, GSMUA_Achr6G32150_001, GSMUA_Achr6G33020_001, GSMUA_Achr6G33450_001, GSMUA_Achr6G33570_001, GSMUA_Achr6G33980_001, GSMUA_Achr6G34700_001, GSMUA_Achr6G35540_001, GSMUA_Achr6G36400_001, GSMUA_Achr7G00610_001, GSMUA_Achr7G00820_001, GSMUA_Achr7G01430_001, GSMUA_Achr7G01640_001, GSMUA_Achr7G01770_001, GSMUA_Achr7G01890_001, GSMUA_Achr7G02050_001, GSMUA_Achr7G02070_001, GSMUA_Achr7G02260_001, GSMUA_Achr7G02550_001, GSMUA_Achr7G03140_001, GSMUA_Achr7G03220_001, GSMUA_Achr7G03730_001, GSMUA_Achr7G04080_001,
GSMUA_Achr7G04120_001, GSMUA_Achr7G04840_001, GSMUA_Achr7G04932_001, GSMUA_Achr7G05450_001, GSMUA_Achr7G06140_001, GSMUA_Achr7G06740_001, GSMUA_Achr7G07180_001, GSMUA_Achr7G07600_001, GSMUA_Achr7G07720_001, GSMUA_Achr7G07800_001, GSMUA_Achr7G08260_001, GSMUA_Achr7G08840_001, GSMUA_Achr7G09260_001, GSMUA_Achr7G09380_001, GSMUA_Achr7G09680_001, GSMUA_Achr7G11340_001, GSMUA_Achr7G11690_001, GSMUA_Achr7G12280_001, GSMUA_Achr7G12420_001, GSMUA_Achr7G12632_001, GSMUA_Achr7G12700_001, GSMUA_Achr7G14250_001, GSMUA_Achr7G17090_001, GSMUA_Achr7G17140_001, GSMUA_Achr7G17320_001,
GSMUA_Achr7G18020_001, GSMUA_Achr7G18310_001, GSMUA_Achr7G18540_001, GSMUA_Achr7G18590_001, GSMUA_Achr7G19040_001, GSMUA_Achr7G19050_001, GSMUA_Achr7G19090_001, GSMUA_Achr7G19150_001, GSMUA_Achr7G20300_001, GSMUA_Achr7G20380_001, GSMUA_Achr7G20650_001, GSMUA_Achr7G20830_001, GSMUA_Achr7G20840_001, GSMUA_Achr7G21500_001, GSMUA_Achr7G21870_001, GSMUA_Achr7G22120_001, GSMUA_Achr7G22640_001, GSMUA_Achr7G23430_001, GSMUA_Achr7G23680_001, GSMUA_Achr7G24490_001, GSMUA_Achr7G25820_001, GSMUA_Achr7G26080_001, GSMUA_Achr7G26180_001, GSMUA_Achr7G26510_001, GSMUA_Achr7G26660_001,
GSMUA_Achr8G00140_001, GSMUA_Achr8G00840_001, GSMUA_Achr8G01400_001, GSMUA_Achr8G01460_001, GSMUA_Achr8G01550_001, GSMUA_Achr8G01580_001, GSMUA_Achr8G02130_001, GSMUA_Achr8G02530_001, GSMUA_Achr8G02800_001, GSMUA_Achr8G03400_001, GSMUA_Achr8G03980_001, GSMUA_Achr8G05210_001, GSMUA_Achr8G05480_001, GSMUA_Achr8G05670_001, GSMUA_Achr8G07050_001, GSMUA_Achr8G07660_001, GSMUA_Achr8G08080_001, GSMUA_Achr8G08720_001, GSMUA_Achr8G09023_001, GSMUA_Achr8G09024_001, GSMUA_Achr8G09120_001, GSMUA_Achr8G09530_001, GSMUA_Achr8G10240_001, GSMUA_Achr8G10310_001, GSMUA_Achr8G11010_001,
GSMUA_Achr8G11100_001, GSMUA_Achr8G11670_001, GSMUA_Achr8G14840_001, GSMUA_Achr8G15030_001, GSMUA_Achr8G15050_001, GSMUA_Achr8G15590_001, GSMUA_Achr8G16070_001, GSMUA_Achr8G16710_001, GSMUA_Achr8G16890_001, GSMUA_Achr8G17000_001, GSMUA_Achr8G18380_001, GSMUA_Achr8G18950_001, GSMUA_Achr8G20000_001, GSMUA_Achr8G20020_001, GSMUA_Achr8G21430_001, GSMUA_Achr8G21490_001, GSMUA_Achr8G21970_001, GSMUA_Achr8G22610_001, GSMUA_Achr8G23300_001, GSMUA_Achr8G23310_001, GSMUA_Achr8G25290_001, GSMUA_Achr8G25300_001, GSMUA_Achr8G25480_001, GSMUA_Achr8G27320_001, GSMUA_Achr8G27740_001,
GSMUA_Achr8G28380_001, GSMUA_Achr8G30710_001, GSMUA_Achr8G30860_001, GSMUA_Achr8G31020_001, GSMUA_Achr8G31550_001, GSMUA_Achr8G31580_001, GSMUA_Achr8G32000_001, GSMUA_Achr8G32890_001, GSMUA_Achr8G33310_001, GSMUA_Achr8G33370_001, GSMUA_Achr8G33380_001, GSMUA_Achr8G34030_001, GSMUA_Achr9G00120_001, GSMUA_Achr9G00400_001, GSMUA_Achr9G00980_001, GSMUA_Achr9G01940_001, GSMUA_Achr9G02310_001, GSMUA_Achr9G02530_001, GSMUA_Achr9G02640_001, GSMUA_Achr9G02680_001, GSMUA_Achr9G03350_001, GSMUA_Achr9G03760_001, GSMUA_Achr9G03940_001, GSMUA_Achr9G04250_001, GSMUA_Achr9G04780_001,
GSMUA_Achr9G06060_001, GSMUA_Achr9G06670_001, GSMUA_Achr9G07350_001, GSMUA_Achr9G07460_001, GSMUA_Achr9G07780_001, GSMUA_Achr9G07950_001, GSMUA_Achr9G08860_001, GSMUA_Achr9G09920_001, GSMUA_Achr9G10990_001, GSMUA_Achr9G11290_001, GSMUA_Achr9G11980_001, GSMUA_Achr9G12010_001, GSMUA_Achr9G12050_001, GSMUA_Achr9G12110_001, GSMUA_Achr9G13050_001, GSMUA_Achr9G13330_001, GSMUA_Achr9G14360_001, GSMUA_Achr9G15580_001, GSMUA_Achr9G15790_001, GSMUA_Achr9G18410_001, GSMUA_Achr9G18820_001, GSMUA_Achr9G20170_001, GSMUA_Achr9G21820_001, GSMUA_Achr9G21980_001, GSMUA_Achr9G24180_001,
GSMUA_Achr9G24710_001, GSMUA_Achr9G24760_001, GSMUA_Achr9G25130_001, GSMUA_Achr9G25160_001, GSMUA_Achr9G25800_001, GSMUA_Achr9G26000_001, GSMUA_Achr9G26140_001, GSMUA_Achr9G27440_001, GSMUA_Achr9G27550_001, GSMUA_Achr9G28380_001, GSMUA_Achr9G28820_001, GSMUA_Achr9G29474_001, GSMUA_Achr9G29475_001, GSMUA_Achr9G29750_001, GSMUA_Achr9G30030_001, GSMUA_Achr9G30810_001, GSMUA_Achr9G30950_001, GSMUA_Achr9G30980_001, GSMUA_AchrUn_randomG00890_001, GSMUA_AchrUn_randomG01240_001, GSMUA_AchrUn_randomG01380_001, GSMUA_AchrUn_randomG01480_001, GSMUA_AchrUn_randomG01530_001, GSMUA_AchrUn_randomG01740_001, GSMUA_AchrUn_randomG03090_001,
GSMUA_AchrUn_randomG03250_001, GSMUA_AchrUn_randomG03260_001, GSMUA_AchrUn_randomG03380_001, GSMUA_AchrUn_randomG03840_001, GSMUA_AchrUn_randomG04050_001, GSMUA_AchrUn_randomG04380_001, GSMUA_AchrUn_randomG04530_001, GSMUA_AchrUn_randomG05980_001, GSMUA_AchrUn_randomG06610_001, GSMUA_AchrUn_randomG06890_001, GSMUA_AchrUn_randomG07170_001, GSMUA_AchrUn_randomG09063_001, GSMUA_AchrUn_randomG09430_001, GSMUA_AchrUn_randomG09970_001, GSMUA_AchrUn_randomG10170_001, GSMUA_AchrUn_randomG10180_001, GSMUA_AchrUn_randomG13520_001, GSMUA_AchrUn_randomG13610_001, GSMUA_AchrUn_randomG16120_001, GSMUA_AchrUn_randomG16330_001, GSMUA_AchrUn_randomG16830_001, GSMUA_AchrUn_randomG17430_001, GSMUA_AchrUn_randomG18630_001, GSMUA_AchrUn_randomG18640_001, GSMUA_AchrUn_randomG18980_001,
GSMUA_AchrUn_randomG19170_001, GSMUA_AchrUn_randomG19270_001, GSMUA_AchrUn_randomG19850_001, GSMUA_AchrUn_randomG20400_001, GSMUA_AchrUn_randomG21800_001, GSMUA_AchrUn_randomG23850_001, GSMUA_AchrUn_randomG24890_001, GSMUA_AchrUn_randomG24900_001, GSMUA_AchrUn_randomG24910_001, GSMUA_AchrUn_randomG26953_001, GSMUA_AchrUn_randomG27350_001, GSMUA_AchrUn_randomG27790_001, GSMUA_AchrUn_randomG27800_001, GSMUA_AchrUn_randomG28710_001, GSMUA_AchrUn_randomG28790_001

Regulon: GSMUA_Achr10G22020_001 targets
